LPS core biosynthesis in Vibrio mimicus

Class: Bacterial outer membrane biogenesis. Proteins placed by automatic annotation (unreviewed entries).

Member: D-glycero-beta-D-manno-heptose-7-phosphate kinase (EC 2.7.1.167); D-glycero-beta-D-manno-heptose 1-phosphate adenylyltransferase (EC 2.7.7.70). Genes: hldE (AL544_011195, A0A2J9UYJ9)
  D-glycero-beta-D-manno-heptose 7-phosphate + ATP = D-glycero-beta-D-manno-heptose 1,7-bisphosphate + ADP + H(+) [RHEA:27473]
  D-glycero-beta-D-manno-heptose 1-phosphate + ATP + H(+) = ADP-D-glycero-beta-D-manno-heptose + diphosphate [RHEA:27465]
Member: lipid IVA 3-deoxy-D-manno-octulosonic acid transferase (EC 2.4.99.12). Genes: AL544_014230 (A0A2J9V036)
  lipid IVA (E. coli) + CMP-3-deoxy-beta-D-manno-octulosonate = alpha-Kdo-(2->6)-lipid IVA (E. coli) + CMP + H(+) [RHEA:28066]
Member: 3-deoxy-D-manno-octulosonic acid kinase (EC 2.7.1.166). Genes: kdkA (AL544_014200, A0A2J9V029)
  an alpha-Kdo-(2->6)-lipid IVA + ATP = a 4-O-phospho-alpha-Kdo-(2->6)-lipid IVA + ADP + H(+) [RHEA:74271]
